A KEGG organism pathway
Organism: Eubacterium limosum (Prokaryotes > Bacteria > Clostridia > Eubacterium)
Projected from a reference pathway through KEGG orthologs, so not all of it need apply to this organism.

## Genes
* B2M23_16225: choloylglycine hydrolase [K01442; EC 3.5.1.24]
* B2M23_12805: SDR family oxidoreductase [K23231; EC 1.1.1.201]

The pathway described above: Secondary bile acid biosynthesis - Eubacterium limosum
KEGG pathway elim00121
Class: Metabolism > Lipid metabolism

The secondary bile acids are derived from the primary bile acids by the enzymatic action of intestinal bacteria through the process of deconjugation and dehydroxylation. The secondary bile acids in humans include deoxycholic acid and lithocholic acid, formed from the 7alpha-dehydroxylation of cholic acid and chenodeoxycholic acid, respectively.
